Cationic antimicrobial peptide (CAMP) resistance - Salinivibrio proteolyticus
KEGG pathway spro01503
Organism: Salinivibrio proteolyticus (Prokaryotes > Bacteria > other Gammaproteobacteria > Salinivibrio)
The steps and any description are KEGG's general ones. This genome's genes are matched to them by orthology.
Class: Human Diseases > Drug resistance: antimicrobial

Cationic antimicrobial peptides (CAMPs) play an important role in host defense against microbial infection and are key components of the innate immune response. These are found among all classes of life ranging from prokaryotes to humans. In addition to the natural peptides, thousands of synthetic variants have been produced. CAMPs weaken the integrity of the bacterial inner and outer membranes and subsequently kill bacterial cells. On the other hand, bacteria have developed a number of mechanisms against CAMPs. These resistance mechanisms include decreased affinity to CAMPs by substitution of anionic cell surface constituents with cationic molecules; biosynthesis and crosslinking of cell envelope components; external trapping mechanisms that bind or neutralize the CAMPs by direct secretion of proteins, or the release of CAMPs binding molecules from the host cell surface; membrane efflux pumps; and production of peptidases.

Interactions and regulation (reference wiring, genes placed by orthology):
- C18G peptide activates N7E60_07945 [phoQ].
- N7E60_07945 [phoQ] activates N7E60_07940 [phoP].
- sapA binds N7E60_05515 [sapB].
- cpxA activates N7E60_01035 [cpxR].
- N7E60_01035 [cpxR] induces expression of N7E60_12795 [amiABC], N7E60_15435 [ldtA_B_C_E], N7E60_01950 [degP], N7E60_13815 [dsbA] and N7E60_03760 [PPIA].
- N7E60_05505 [sapD] binds N7E60_05515 [sapB].
- N7E60_05500 [sapF] binds sapC.
- N7E60_04585 [acrA] group (N7E60_04585 [acrA], N7E60_06450 [acrA], N7E60_13665 [acrA], N7E60_16405 [acrA]) binds N7E60_04590 [acrB] group (N7E60_04590 [acrB], N7E60_06445 [acrB], N7E60_13670 [acrB], N7E60_16410 [acrB]).
- The complex of N7E60_04585 [acrA] group + N7E60_04590 [acrB] group binds tolC.
- lpxA activates KDO2-lipid A.

Genes:
- N7E60_07945: ATP-binding protein [K07637; EC 2.7.13.3]
- N7E60_07940: response regulator [K07660]
- N7E60_17065: phosphoethanolamine--lipid A transferase [K03760; EC 2.7.8.43]
- sapA (N7E60_05520): peptide ABC transporter substrate-binding protein SapA [K19226]
- N7E60_05515: ABC transporter permease subunit [K19227]
- sapC (N7E60_05510): peptide ABC transporter permease SapC [K19228]
- N7E60_05505: ATP-binding cassette domain-containing protein [K19229]
- N7E60_05500: ATP-binding cassette domain-containing protein [K19230]
- cpxA (N7E60_01040): envelope stress sensor histidine kinase CpxA [K07640; EC 2.7.13.3]
- N7E60_01035: response regulator [K07662]
- N7E60_12795: N-acetylmuramoyl-L-alanine amidase [K01448; EC 3.5.1.28]
- N7E60_15435: L,D-transpeptidase family protein [K19236]
- N7E60_01950: Do family serine endopeptidase [K04771; EC 3.4.21.107]
- N7E60_13815: thiol:disulfide interchange protein DsbA/DsbL [K03673; EC 1.8.4.15]
- N7E60_03760: peptidylprolyl isomerase [K03767; EC 5.2.1.8]
- N7E60_04585: efflux RND transporter periplasmic adaptor subunit [K03585]
- N7E60_06450: efflux RND transporter periplasmic adaptor subunit [K03585]
- N7E60_13665: efflux RND transporter periplasmic adaptor subunit [K03585]
- N7E60_16405: efflux RND transporter periplasmic adaptor subunit [K03585]
- N7E60_04590: multidrug efflux RND transporter permease subunit [K18138]
- N7E60_06445: efflux RND transporter permease subunit [K18138]
- N7E60_13670: multidrug efflux RND transporter permease subunit [K18138]
- N7E60_16410: efflux RND transporter permease subunit [K18138]
- tolC (N7E60_12175): outer membrane channel protein TolC [K12340]
- lpxA (N7E60_03495): acyl-ACP--UDP-N-acetylglucosamine O-acyltransferase [K00677; EC 2.3.1.129]
